MapMan bin: Photosynthesis > photophosphorylation > photosystem II > assembly and maintenance > PAM68 protein
Species: Arabidopsis thaliana
Database: MapMan bin assignment (Mercator4 X4, Ensembl Plants 39)
Identifier: 1.1.1.3.15
Parent bin: Photosynthesis > photophosphorylation > photosystem II > assembly and maintenance

Genes assigned to this bin (2):
- AT5G52780 (transmembrane protein, putative (DUF3464))
- PAM68 (PAM68-like protein (DUF3464))
